Organism: Chionoecetes opilio. Proteins placed by automatic annotation (unreviewed entries).

Sub-pathway: L-cysteine from L-homocysteine and L-serine
Step 1 of 2: cystathionine beta-synthase (EC 4.2.1.22). Genes: CBS (GWK47_053446, A0A8J4Y5F9)
  L-homocysteine + L-serine = L,L-cystathionine + H2O [RHEA:10112]

Not placed at a step:
Other members. Genes: CTH (GWK47_028890, A0A8J4YYD8)

Pathway: L-cysteine biosynthesis (amino-acid biosynthesis) in Chionoecetes opilio.
